DNA replication in Marinobacter panjinensis

Class: Genetic information processing. Proteins placed by automatic annotation (unreviewed entries).

Member: ribonucleoside-diphosphate reductase (EC 1.17.4.1). Genes: FDP08_12495 (A0A4U6R557), FDP08_12490 (A0A4U6R5D6)
  a 2'-deoxyribonucleoside 5'-diphosphate + [thioredoxin]-disulfide + H2O = a ribonucleoside 5'-diphosphate + [thioredoxin]-dithiol [RHEA:23252]
